Organism: Homo sapiens

Components:
- AUH (Methylglutaconyl-CoA hydratase, mitochondrial, UniProt Q13825)
- ECHDC2 (Enoyl-CoA hydratase domain-containing protein 2, mitochondrial, UniProt Q86YB7)
- ZHX3 (Zinc fingers and homeoboxes protein 3, UniProt Q9H4I2)

hu.MAP: huMAP3_03405.1
Evidence: machine learning method evidence used in automatic assertion (ECO:0008004)

Complex: Predicted complex AUH-ECHDC2-ZHX3
Complex Portal accession: CPX-17240